A KEGG organism pathway
Organism: Blautia argi (Prokaryotes > Bacteria > Clostridia > Blautia)
Projected from a reference pathway through KEGG orthologs, so not all of it need apply to this organism.

Reactions
- Phenylpyruvate <=> L-Phenylalanine. L-Phenylalanine + 2-Oxoglutarate <=> Phenylpyruvate + L-Glutamate (R00694, EC 2.6.1.1, 2.6.1.9). Catalysed by histidinol-phosphate aminotransferase: hisC (DQQ01_14550); aspartate aminotransferase: DQQ01_13830.
- 2-Phenylacetamide => Phenylacetic acid. 2-Phenylacetamide + H2O <=> Phenylacetic acid + Ammonia (R02540, EC 3.5.1.4). Catalysed by amidase: DQQ01_15260.

Name of this pathway: Phenylalanine metabolism - Blautia argi
KEGG pathway blau00360
Class: Metabolism > Amino acid metabolism
